Gluconeogenesis in Winogradskyella aurantia

Class: Carbohydrate biosynthesis. Proteins placed by automatic annotation (unreviewed entries).

Member: pyruvate, water dikinase (EC 2.7.9.2). Genes: CA834_04020 (A0A265UWX1)
  pyruvate + ATP + H2O = phosphoenolpyruvate + AMP + phosphate + 2 H(+) [RHEA:11364]
Member: glucose-6-phosphate isomerase (EC 5.3.1.9). Genes: pgi (CA834_00600, A0A265V011)
  alpha-D-glucose 6-phosphate = beta-D-fructose 6-phosphate [RHEA:11816]
Member: triose-phosphate isomerase (EC 5.3.1.1). Genes: tpiA (CA834_09740, A0A265URK7)
  D-glyceraldehyde 3-phosphate = dihydroxyacetone phosphate [RHEA:18585]
Member: phosphoenolpyruvate carboxykinase (ATP) (EC 4.1.1.49). Genes: pckA (CA834_03945, A0A265UWU8), pckA (CA834_00275, A0A265UZ65)
  oxaloacetate + ATP = phosphoenolpyruvate + ADP + CO2 [RHEA:18617]
Member: pyruvate carboxylase (EC 6.4.1.1). Genes: CA834_11190 (A0A265UQD9)
  hydrogencarbonate + pyruvate + ATP = oxaloacetate + ADP + phosphate + H(+) [RHEA:20844]
